L-proline degradation into L-glutamate in Daejeonella lutea

Class: Amino-acid degradation. Proteins placed by automatic annotation (unreviewed entries).

Sub-pathway: L-glutamate from L-proline
Step 2 of 2: L-glutamate gamma-semialdehyde dehydrogenase (EC 1.2.1.88). Genes: SAMN05661099_1765 (A0A1T5C2L8)
  L-glutamate 5-semialdehyde + NAD(+) + H2O = L-glutamate + NADH + 2 H(+) [RHEA:30235]
